FMN biosynthesis in Candidatus Ichthyocystis hellenicum

Class: Cofactor biosynthesis. Proteins placed by automatic annotation (unreviewed entries).

Sub-pathway: FMN from riboflavin (ATP route)
Step 1 of 1: riboflavin kinase (EC 2.7.1.26); FAD synthase (EC 2.7.7.2). Genes: ribF (Ark11_0071, A0A0S4LZE2)
  riboflavin + ATP = FMN + ADP + H(+) [RHEA:14357]
  FMN + ATP + H(+) = FAD + diphosphate [RHEA:17237]
